Organism: Halomonas stenophila. Proteins placed by automatic annotation (unreviewed entries).

Member: tRNA (guanine(46)-N(7))-methyltransferase (EC 2.1.1.33). Genes: trmB (FHR97_001367, A0A7W5HKZ6)
  guanosine(46) in tRNA + S-adenosyl-L-methionine = N(7)-methylguanosine(46) in tRNA + S-adenosyl-L-homocysteine [RHEA:42708]

Pathway: N(7)-methylguanine-tRNA biosynthesis (trna modification) in Halomonas stenophila.
